Thiamine diphosphate biosynthesis in Glarea lozoyensis 74030

Class: Cofactor biosynthesis. Proteins placed by automatic annotation (unreviewed entries).

Member. Genes: M7I_6606 (H0EV14)
  N(6)-(pyridoxal phosphate)-L-lysyl-[4-amino-5-hydroxymethyl-2-methylpyrimidine phosphate synthase] + L-histidyl-[4-amino-5-hydroxymethyl-2-methylpyrimidine phosphate synthase] + 2 Fe(3+) + 4 H2O = L-lysyl-[4-amino-5-hydroxymethyl-2-methylpyrimidine phosphate synthase] + (2S)-2-amino-5-hydroxy-4-oxopentanoyl-[4-amino-5-hydroxymethyl-2-methylpyrimidine phosphate synthase] + 4-amino-2-methyl-5-(phosphooxymethyl)pyrimidine + 3-oxopropanoate + 2 Fe(2+) + 2 H(+) [RHEA:65756]
